MapMan bin: Secondary metabolism > terpenoid biosynthesis > carotenoid biosynthesis > xanthophylls > carotenoid hydroxylase activities
Species: Solanum tuberosum
Database: MapMan bin assignment (Mercator4 v7, UniTato)
Identifier: 8.1.6.2.1
Parent bin: Secondary metabolism > terpenoid biosynthesis > carotenoid biosynthesis > xanthophylls
Child terms with annotated genes: Secondary metabolism > terpenoid biosynthesis > carotenoid biosynthesis > xanthophylls > carotenoid hydroxylase activities > carotenoid beta-ring hydroxylase *(BCH) (2); 8 > 1 > 6 > 2 > 1 > 2 (1); 8 > 1 > 6 > 2 > 1 > 3 (1); 8 > 1 > 6 > 2 > 1 > 4 (1)

Secondary metabolism > terpenoid biosynthesis > carotenoid biosynthesis > xanthophylls > carotenoid hydroxylase activities > carotenoid beta-ring hydroxylase *(BCH) (2):
Soltu.DM.03G018410, Soltu.DM.06G013450

8 > 1 > 6 > 2 > 1 > 2 (1):
Soltu.DM.04G020360

8 > 1 > 6 > 2 > 1 > 3 (1):
- Soltu.DM.10G024570

8 > 1 > 6 > 2 > 1 > 4 (1):
Soltu.DM.05G016400
